IMP biosynthesis via salvage pathway in Actinomyces massiliensis F0489

Class: Purine metabolism. Proteins placed by automatic annotation (unreviewed entries).

Sub-pathway: IMP from hypoxanthine
Step 1 of 1: hypoxanthine phosphoribosyltransferase (EC 2.4.2.8). Genes: hpt (HMPREF1318_2159, J0NQU6)
  IMP + diphosphate = hypoxanthine + 5-phospho-alpha-D-ribose 1-diphosphate [RHEA:17973]
  GMP + diphosphate = guanine + 5-phospho-alpha-D-ribose 1-diphosphate [RHEA:25424]
